A KEGG organism pathway
Organism: Sphaerodactylus townsendi (Townsend's least gecko) (Eukaryotes > Animals > Reptiles > Squamata)
Projected from a reference pathway through KEGG orthologs, so not all of it need apply to this organism.

Interactions and regulation (reference wiring, genes placed by orthology)
- Key: -> activation, -| inhibition, => induced expression, =| repressed expression, --- binding, -+- dissociation, ..> indirect effect, -/- lost interaction, ... state change.
- SORBS1 --- FLOT2/FLOT1
- RAPGEF1 --- CBL group (CBL, CBLC, CBLB, 125444894 [CBLB])
- RAPGEF1 -> RHOQ
- CRK/CRKL/125444678 [CRK] -> RHOQ
- EXOC7 --- RHOQ
- EXOC7 ..> SLC2A4
- SLC2A4 is linked to D-Glucose (relation type not given)
- TRIP10 --- RHOQ
- TRIP10 ..> SLC2A4
- SOCS1 group (SOCS1, SOCS2, SOCS3, SOCS4, 125445263 [SOCS3]) -| INSR (dephosphorylation)
- INSR -> SH2B2; CBL group; SHC1/SHC2/SHC3; IRS1 group (IRS1, IRS4, 125444504 [IRS1], 125426447 [IRS2], 125437816 [IRS2]) (phosphorylation)
- SH2B2 -> CBL group (inhibition)
- IRS1 group -> GRB2; PIK3CD group (PIK3CD, PIK3CB, PIK3CA, PIK3R1, PIK3R3, 125444496 [PIK3CA_B_D], 125432754 [PIK3R1_2_3])
- PIK3CD group -> PRKCZ/PRKCI; PDPK1; the complex of RPTOR + MTOR via Phosphatidylinositol-3,4,5-trisphosphate
- PRKCZ/PRKCI -> SLC2A4 (indirect effect)
- PRKCZ/PRKCI ..> SREBF1
- SREBF1 -> ACACA/ACACB; FASN; 125436554 [PKLR]; HK3 group (HK3, GCK, 125441829 [HK], 125437545 [HK]) (indirect effect)
- PDPK1 -> AKT3/AKT1; RPS6KB1/RPS6KB2 (phosphorylation)
- PDPK1 -> PRKCZ/PRKCI (phosphorylation)
- AKT3/AKT1 -> PDE3B; the complex of RPTOR + MTOR (phosphorylation)
- AKT3/AKT1 -| FOXO1; GSK3B; BAD; TSC2 (phosphorylation)
- AKT3/AKT1 ..> PPP1CB group (PPP1CB, PPP1CC, PPP1CA, PPP1R3A, PPP1R3B, PPP1R3D, PPP1R3C, PPP1R3E, PPP1R3F, 125441504 [PPP1R3], 125443703 [PPP1R3]); SLC2A4
- GSK3B -| GYS2/GYS1 (phosphorylation)
- GYS2/GYS1 -> Starch
- FOXO1 -+- PPARGC1A
- FOXO1 => G6PC2 group (G6PC2, G6PC3, 125443727 [G6PC], 125443728 [G6PC]); 125436040 [FBP]/125437219 [FBP]; PCK1/PCK2
- PPP1CB group -| PHKG2 group (PHKG2, PHKG1, CALML6, CALM2, CALM1, PHKA2, PHKA1, PHKB, 125445828 [CALM], 125435432 [CALM], 125435433 [CALM], 125441638 [CALM]) (dephosphorylation)
- PPP1CB group -> GYS2/GYS1 (dephosphorylation)
- PHKG2 group -> PYGB/PYGM/PYGL (phosphorylation)
- PYGB/PYGM/PYGL -| Starch
- PDE3B -| 3',5'-Cyclic AMP
- 3',5'-Cyclic AMP -> PRKACA group (PRKACA, PRKACB, PRKAR2B, PRKAR1A, PRKAR2A, PRKAR1B)
- PRKACA group -> LIPE (phosphorylation)
- the complex of RPTOR + MTOR -> RPS6KB1/RPS6KB2 (phosphorylation)
- the complex of RPTOR + MTOR -| EIF4EBP1 (phosphorylation)
- EIF4EBP1 -| EIF4E1B/EIF4E/EIF4E2
- RPS6KB1/RPS6KB2 -> RPS6
- GRB2 -> SOS1/SOS2
- SOS1/SOS2 -> HRAS group (HRAS, KRAS, NRAS, 125444900 [KRAS])
- HRAS group -> BRAF/RAF1/ARAF
- BRAF/RAF1/ARAF -> MAP2K2 (phosphorylation)
- MAP2K2 -> MAPK3 (phosphorylation)
- MAPK3 -> MKNK1/MKNK2; ELK1 (phosphorylation)
- MKNK1/MKNK2 -> EIF4E1B/EIF4E/EIF4E2 (phosphorylation)
- SHC1/SHC2/SHC3 -> GRB2
- PTPN1 -| INSR; IRS1 group (dephosphorylation)
- INPPL1 -| Phosphatidylinositol-3,4,5-trisphosphate
- INPP5A -| Phosphatidylinositol-3,4,5-trisphosphate
- PRKAA1 group (PRKAA1, PRKAA2, PRKAB2, PRKAB1, PRKAG1, PRKAG2, 125426530 [PRKAG]) -| ACACA/ACACB (phosphorylation)
- INS/125426313 [INS] -> INSR
- MAPK8/125440222 [JNK]/125427657 [JNK] -| IRS1 group (phosphorylation)
- IKBKB -| IRS1 group (phosphorylation)
- PTPRF -| INSR; IRS1 group (dephosphorylation)
- PTPRF ..> SHC1/SHC2/SHC3
- the complex of TSC2 + TSC1 -| RHEB
- RHEB -> the complex of RPTOR + MTOR

Genes
- 125426313: insulin-like [K04526]
- INS (125426951): insulin [K04526]
- INSR (125432863): LOW QUALITY PROTEIN: insulin receptor [K04527; EC 2.7.10.1]
- IRS1 (125437863): insulin receptor substrate 1 [K16172]
- 125444504: insulin receptor substrate 1-like [K16172]
- IRS4 (125442689): insulin receptor substrate 4 [K07187]
- 125426447: LOW QUALITY PROTEIN: insulin receptor substrate 2-like [K07187]
- 125437816: LOW QUALITY PROTEIN: insulin receptor substrate 2-like [K07187]
- PIK3R1 (125436164): phosphatidylinositol 3-kinase regulatory subunit alpha isoform X1 [K02649]
- 125432754: phosphatidylinositol 3-kinase regulatory subunit beta-like [K02649]
- PIK3R3 (125433242): phosphatidylinositol 3-kinase regulatory subunit gamma [K02649]
- PIK3CD (125445925): LOW QUALITY PROTEIN: phosphatidylinositol 4,5-bisphosphate 3-kinase catalytic subunit delta isoform [K00922; EC 2.7.1.153]
- PIK3CB (125437957): phosphatidylinositol 4,5-bisphosphate 3-kinase catalytic subunit beta isoform [K00922; EC 2.7.1.153]
- PIK3CA (125438330): LOW QUALITY PROTEIN: phosphatidylinositol 4,5-bisphosphate 3-kinase catalytic subunit alpha isoform [K00922; EC 2.7.1.153]
- 125444496: phosphatidylinositol 4,5-bisphosphate 3-kinase catalytic subunit alpha isoform-like isoform X1 [K00922; EC 2.7.1.153]
- PDPK1 (125431736): LOW QUALITY PROTEIN: 3-phosphoinositide-dependent protein kinase 1 [K06276; EC 2.7.11.1]
- AKT3 (125426629): RAC-gamma serine/threonine-protein kinase [K04456; EC 2.7.11.1]
- AKT1 (125426854): RAC-alpha serine/threonine-protein kinase [K04456; EC 2.7.11.1]
- GSK3B (125436058): glycogen synthase kinase-3 beta isoform X1 [K03083; EC 2.7.11.26]
- GYS2 (125434315): glycogen [starch] synthase, liver [K00693; EC 2.4.1.11]
- GYS1 (125444989): glycogen [starch] synthase, muscle [K00693; EC 2.4.1.11]
- PPP1CB (125441803): serine/threonine-protein phosphatase PP1-beta catalytic subunit isoform X1 [K06269; EC 3.1.3.16]
- PPP1CC (125442686): serine/threonine-protein phosphatase PP1-gamma catalytic subunit [K06269; EC 3.1.3.16]
- PPP1CA (125425980): serine/threonine-protein phosphatase PP1-alpha catalytic subunit [K06269; EC 3.1.3.16]
- 125441504: protein phosphatase 1 regulatory subunit 3C-like [K07189]
- PPP1R3A (125435590): protein phosphatase 1 regulatory subunit 3A [K07189]
- PPP1R3B (125436778): protein phosphatase 1 regulatory subunit 3B isoform X1 [K07189]
- 125443703: protein phosphatase 1 regulatory subunit 3E-like [K07189]
- PPP1R3D (125432460): protein phosphatase 1 regulatory subunit 3D [K07189]
- PPP1R3C (125438295): protein phosphatase 1 regulatory subunit 3C [K07189]
- PPP1R3E (125445132): protein phosphatase 1 regulatory subunit 3E [K07189]
- PPP1R3F (125427661): LOW QUALITY PROTEIN: protein phosphatase 1 regulatory subunit 3F [K17453]
- PHKG2 (125444796): LOW QUALITY PROTEIN: phosphorylase b kinase gamma catalytic chain, liver/testis isoform [K00871; EC 2.7.11.19]
- PHKG1 (125445464): phosphorylase b kinase gamma catalytic chain, skeletal muscle/heart isoform [K00871; EC 2.7.11.19]
- PHKA2 (125431142): phosphorylase b kinase regulatory subunit alpha, liver isoform isoform X1 [K07190]
- PHKA1 (125442798): phosphorylase b kinase regulatory subunit alpha, skeletal muscle isoform isoform X1 [K07190]
- PHKB (125443824): phosphorylase b kinase regulatory subunit beta isoform X1 [K07190]
- CALML6 (125445790): calmodulin-like protein 6 [K02183]
- 125445828: calmodulin-like protein 4 [K02183]
- 125435432: calmodulin-A-like [K02183]
- 125435433: calmodulin-like [K02183]
- 125441638: calmodulin-alpha isoform X1 [K02183]
- CALM2 (125425089): calmodulin-2 [K02183]
- CALM1 (125426638): calmodulin-1 [K02183]
- PYGB (125446086): glycogen phosphorylase, brain form [K00688; EC 2.4.1.1]
- PYGM (125442744): glycogen phosphorylase, muscle form [K00688; EC 2.4.1.1]
- PYGL (125426429): glycogen phosphorylase, liver form [K00688; EC 2.4.1.1]
- PDE3B (125425778): cGMP-inhibited 3',5'-cyclic phosphodiesterase B isoform X1 [K13296; EC 3.1.4.17]
- PRKACA (125428187): LOW QUALITY PROTEIN: cAMP-dependent protein kinase catalytic subunit alpha [K04345; EC 2.7.11.11]
- PRKACB (125432825): cAMP-dependent protein kinase catalytic subunit beta isoform X1 [K04345; EC 2.7.11.11]
- PRKAR2B (125434300): cAMP-dependent protein kinase type II-beta regulatory subunit [K04739]
- PRKAR1A (125428494): cAMP-dependent protein kinase type I-alpha regulatory subunit [K04739]
- PRKAR2A (125429049): cAMP-dependent protein kinase type II-alpha regulatory subunit [K04739]
- PRKAR1B (125431117): cAMP-dependent protein kinase type I-beta regulatory subunit [K04739]
- LIPE (125435512): LOW QUALITY PROTEIN: hormone-sensitive lipase [K07188; EC 3.1.1.79]
- PRKCZ (125445667): protein kinase C zeta type isoform X1 [K18952; EC 2.7.11.13]
- PRKCI (125437920): protein kinase C iota type [K06069; EC 2.7.11.13]
- SLC2A4 (125445158): solute carrier family 2, facilitated glucose transporter member 4 isoform X1 [K07191]
- FLOT2 (125445655): flotillin-2 isoform X1 [K07192]
- FLOT1 (125429082): flotillin-1 isoform X1 [K07192]
- SH2B2 (125445449): SH2B adapter protein 2 [K07193]
- SORBS1 (125437862): sorbin and SH3 domain-containing protein 1 [K06086]
- CBL (125441931): E3 ubiquitin-protein ligase CBL isoform X1 [K04707; EC 2.3.2.27]
- CBLC (125435516): E3 ubiquitin-protein ligase CBL-C [K22517; EC 2.3.2.27]
- CBLB (125431059): E3 ubiquitin-protein ligase CBL-B isoform X1 [K22517; EC 2.3.2.27]
- 125444894: LOW QUALITY PROTEIN: E3 ubiquitin-protein ligase CBL-B-like [K22517; EC 2.3.2.27]
- CRK (125445863): adapter molecule crk isoform X1 [K04438]
- CRKL (125442799): crk-like protein isoform X1 [K04438]
- 125444678: crk-like protein [K04438]
- RAPGEF1 (125441665): rap guanine nucleotide exchange factor 1 isoform X1 [K06277]
- RHOQ (125425145): rho-related GTP-binding protein RhoQ [K07194]
- EXOC7 (125427850): exocyst complex component 7 [K07195]
- TRIP10 (125429481): LOW QUALITY PROTEIN: cdc42-interacting protein 4 [K07196]
- SREBF1 (125431176): sterol regulatory element-binding protein 1 [K07197]
- ACACA (125425223): LOW QUALITY PROTEIN: acetyl-CoA carboxylase 1 [K11262; EC 6.4.1.2, 6.3.4.14, 2.1.3.15]
- ACACB (125442513): LOW QUALITY PROTEIN: acetyl-CoA carboxylase 2 [K01946; EC 6.4.1.2, 6.3.4.14, 2.1.3.15]
- FASN (125428348): fatty acid synthase [K00665; EC 2.3.1.85]
- 125436554: pyruvate kinase PKM-like [K12406; EC 2.7.1.40]
- 125441829: hexokinase-2-like isoform X1 [K00844; EC 2.7.1.1]
- 125437545: hexokinase HKDC1-like isoform X1 [K00844; EC 2.7.1.1]
- HK3 (125427802): hexokinase-3 [K00844; EC 2.7.1.1]
- GCK (125442282): hexokinase-4 isoform X1 [K12407; EC 2.7.1.2]
- PRKAA1 (125436509): 5'-AMP-activated protein kinase catalytic subunit alpha-1 [K07198; EC 2.7.11.31]
- PRKAA2 (125432803): LOW QUALITY PROTEIN: 5'-AMP-activated protein kinase catalytic subunit alpha-2 [K07198; EC 2.7.11.31]
- PRKAB2 (125434038): 5'-AMP-activated protein kinase subunit beta-2 isoform X1 [K07199]
- PRKAB1 (125443170): 5'-AMP-activated protein kinase subunit beta-1 [K07199]
- PRKAG1 (125428996): 5'-AMP-activated protein kinase subunit gamma-1 [K07200]
- PRKAG2 (125440506): 5'-AMP-activated protein kinase subunit gamma-2 isoform X1 [K07200]
- 125426530: 5'-AMP-activated protein kinase subunit gamma-1-like [K07200]
- FOXO1 (125434363): forkhead box protein O1 [K07201]
- PPARGC1A (125439828): peroxisome proliferator-activated receptor gamma coactivator 1-alpha isoform X1 [K07202]
- G6PC2 (125426218): glucose-6-phosphatase 2 [K01084; EC 3.1.3.9]
- 125443727: glucose-6-phosphatase catalytic subunit 1-like [K01084; EC 3.1.3.9]
- 125443728: glucose-6-phosphatase catalytic subunit 1-like [K01084; EC 3.1.3.9]
- G6PC3 (125445331): glucose-6-phosphatase 3 [K01084; EC 3.1.3.9]
- 125436040: fructose-1,6-bisphosphatase isozyme 2 [K03841; EC 3.1.3.11]
- 125437219: fructose-1,6-bisphosphatase 1-like [K03841; EC 3.1.3.11]
- PCK1 (125433038): phosphoenolpyruvate carboxykinase, cytosolic [GTP] [K01596; EC 4.1.1.32]
- PCK2 (125445188): phosphoenolpyruvate carboxykinase [GTP], mitochondrial [K01596; EC 4.1.1.32]
- MTOR (125445584): LOW QUALITY PROTEIN: serine/threonine-protein kinase mTOR [K07203; EC 2.7.11.1]
- RPTOR (125428401): regulatory-associated protein of mTOR isoform X1 [K07204]
- RPS6KB1 (125445502): ribosomal protein S6 kinase beta-1 [K04688; EC 2.7.11.1]
- RPS6KB2 (125426142): ribosomal protein S6 kinase beta-2 isoform X1 [K04688; EC 2.7.11.1]
- RPS6 (125436490): 40S ribosomal protein S6 [K02991]
- EIF4EBP1 (125442096): eukaryotic translation initiation factor 4E-binding protein 1 [K07205]
- EIF4E1B (125428265): eukaryotic translation initiation factor 4E type 1B [K03259]
- EIF4E (125439902): eukaryotic translation initiation factor 4E [K03259]
- EIF4E2 (125438164): eukaryotic translation initiation factor 4E type 2 isoform X1 [K03259]
- TSC1 (125441757): LOW QUALITY PROTEIN: hamartin [K07206]
- TSC2 (125431771): tuberin isoform X1 [K07207]
- RHEB (125440912): GTP-binding protein Rheb [K07208]
- BAD (125441612): bcl2-associated agonist of cell death [K02158]
- SHC1 (125440647): SHC-transforming protein 1 isoform X1 [K06279]
- SHC2 (125433261): SHC-transforming protein 2 [K17447]
- SHC3 (125436789): SHC-transforming protein 3 isoform X1 [K17448]
- GRB2 (125429172): growth factor receptor-bound protein 2 [K04364]
- SOS1 (125424526): son of sevenless homolog 1 isoform X1 [K03099]
- SOS2 (125427095): son of sevenless homolog 2 [K03099]
- HRAS (125426937): GTPase HRas [K02833]
- KRAS (125434327): GTPase KRas isoform X1 [K07827]
- 125444900: GTPase HRas-like [K07827]
- NRAS (125433511): GTPase NRas [K07828]
- ARAF (125429274): serine/threonine-protein kinase A-Raf [K08845; EC 2.7.11.1]
- BRAF (125434335): serine/threonine-protein kinase B-raf isoform X1 [K04365; EC 2.7.11.1]
- RAF1 (125429531): RAF proto-oncogene serine/threonine-protein kinase isoform X1 [K04366; EC 2.7.11.1]
- MAP2K2 (125432678): dual specificity mitogen-activated protein kinase kinase 2 [K04369; EC 2.7.12.2]
- MAPK3 (125444669): mitogen-activated protein kinase 3 [K04371; EC 2.7.11.24]
- MKNK1 (125432613): MAP kinase-interacting serine/threonine-protein kinase 1 [K04372; EC 2.7.11.1]
- MKNK2 (125432970): LOW QUALITY PROTEIN: MAP kinase-interacting serine/threonine-protein kinase 2 [K04372; EC 2.7.11.1]
- ELK1 (125427982): LOW QUALITY PROTEIN: ETS domain-containing protein Elk-1 [K04375]
- SOCS1 (125430499): suppressor of cytokine signaling 1 [K04694]
- SOCS2 (125434765): suppressor of cytokine signaling 2 [K04695]
- SOCS3 (125430269): suppressor of cytokine signaling 3 [K04696]
- 125445263: suppressor of cytokine signaling 3-like [K04696]
- SOCS4 (125427025): suppressor of cytokine signaling 4 [K04697]
- PTPN1 (125432957): tyrosine-protein phosphatase non-receptor type 1 isoform X1 [K05696; EC 3.1.3.48]
- PTPRF (125432929): receptor-type tyrosine-protein phosphatase F isoform X1 [K05695; EC 3.1.3.48]
- 125440222: mitogen-activated protein kinase 10 isoform X1 [K04440; EC 2.7.11.24]
- MAPK8 (125437878): mitogen-activated protein kinase 8 isoform X1 [K04440; EC 2.7.11.24]
- 125427657: mitogen-activated protein kinase 9 isoform X1 [K04440; EC 2.7.11.24]
- IKBKB (125441474): inhibitor of nuclear factor kappa-B kinase subunit beta isoform X1 [K07209; EC 2.7.11.10]
- INPPL1 (125430834): phosphatidylinositol 3,4,5-trisphosphate 5-phosphatase 2 [K15909; EC 3.1.3.86]
- INPP5A (125437730): inositol polyphosphate-5-phosphatase A isoform X1 [K01106; EC 3.1.3.56]

Compounds on the reference map, across all species
D-Glucose; Starch; 3',5'-Cyclic AMP; Phosphatidylinositol-3,4,5-trisphosphate

The pathway described above: Insulin signaling pathway - Sphaerodactylus townsendi (Townsend's least gecko)
KEGG pathway stow04910
Class: Organismal Systems > Endocrine system

Insulin binding to its receptor results in the tyrosine phosphorylation of insulin receptor substrates (IRS) by the insulin receptor tyrosine kinase (INSR). This allows association of IRSs with the regulatory subunit of phosphoinositide 3-kinase (PI3K). PI3K activates 3-phosphoinositide-dependent protein kinase 1 (PDK1), which activates Akt, a serine kinase. Akt in turn deactivates glycogen synthase kinase 3 (GSK-3), leading to activation of glycogen synthase (GYS) and thus glycogen synthesis. Activation of Akt also results in the translocation of GLUT4 vesicles from their intracellular pool to the plasma membrane, where they allow uptake of glucose into the cell. Akt also leads to mTOR-mediated activation of protein synthesis by eIF4 and p70S6K. The translocation of GLUT4 protein is also elicited through the CAP/Cbl/TC10 pathway, once Cbl is phosphorylated by INSR. Other signal transduction proteins interact with IRS including GRB2. GRB2 is part of the cascade including SOS, RAS, RAF and MEK that leads to activation of mitogen-activated protein kinase (MAPK) and mitogenic responses in the form of gene transcription. SHC is another substrate of INSR. When tyrosine phosphorylated, SHC associates with GRB2 and can thus activate the RAS/MAPK pathway independently of IRS-1.

Related pathways
- Glycolysis / Gluconeogenesis; Fatty acid biosynthesis; Starch and sucrose metabolism; MAPK signaling pathway; Phosphatidylinositol signaling system; Apoptosis
